A KEGG organism pathway
Organism: Mangrovibacter phragmitis (Prokaryotes > Bacteria > Enterobacteria > Mangrovibacter)
Genes are placed on KEGG's reference pathway by orthology. The organism may not use every step.

Reaction sequence 1:
(1) L-Aspartate => 4-Phospho-L-aspartate. ATP + L-Aspartate <=> ADP + 4-Phospho-L-aspartate (R00480, EC 2.7.2.4). Catalysed by aspartate kinase: lysC (MPHASIOC01_005143); bifunctional aspartokinase / homoserine dehydrogenase 1: thrA (MPHASIOC01_004582); bifunctional aspartokinase / homoserine dehydrogenase 2: MPHASIOC01_005300.
(2) 4-Phospho-L-aspartate => L-Aspartate 4-semialdehyde. L-Aspartate 4-semialdehyde + Orthophosphate + NADP+ <=> 4-Phospho-L-aspartate + NADPH + H+ (R02291, EC 1.2.1.11). Catalysed by aspartate-semialdehyde dehydrogenase: asd (MPHASIOC01_003874).
(3) L-Aspartate 4-semialdehyde <=> L-Homoserine. L-Homoserine + NAD+ <=> L-Aspartate 4-semialdehyde + NADH + H+ (R01773, EC 1.1.1.3). Catalysed by bifunctional aspartokinase / homoserine dehydrogenase 1: thrA; bifunctional aspartokinase / homoserine dehydrogenase 2: MPHASIOC01_005300. Alternatively: L-Homoserine + NADP+ <=> L-Aspartate 4-semialdehyde + NADPH + H+ (R01775, EC 1.1.1.3). Catalysed by bifunctional aspartokinase / homoserine dehydrogenase 1: thrA; bifunctional aspartokinase / homoserine dehydrogenase 2: MPHASIOC01_005300.
(4) L-Homoserine => O-Phospho-L-homoserine. ATP + L-Homoserine <=> ADP + O-Phospho-L-homoserine (R01771, EC 2.7.1.39). Catalysed by homoserine kinase: thrB (MPHASIOC01_004581).
(5) O-Phospho-L-homoserine => L-Threonine. O-Phospho-L-homoserine + H2O <=> L-Threonine + Orthophosphate (R01466, EC 4.2.3.1). Catalysed by threonine synthase: thrC (MPHASIOC01_004580).

Reaction sequence 2:
(1) 3-Phospho-D-glycerate <=> 3-Phosphonooxypyruvate. 3-Phospho-D-glycerate + NAD+ <=> 3-Phosphonooxypyruvate + NADH + H+ (R01513, EC 1.1.1.95). Catalysed by D-3-phosphoglycerate dehydrogenase / 2-oxoglutarate reductase: serA (MPHASIOC01_003321).
(2) 3-Phosphonooxypyruvate <=> O-Phospho-L-serine. O-Phospho-L-serine + 2-Oxoglutarate <=> 3-Phosphonooxypyruvate + L-Glutamate (R04173, EC 2.6.1.52). Catalysed by phosphoserine aminotransferase: serC (MPHASIOC01_000591), MPHASIOC01_002091.
(3) O-Phospho-L-serine => L-Serine. O-Phospho-L-serine + H2O <=> L-Serine + Orthophosphate (R00582, EC 3.1.3.3). Catalysed by phosphoserine phosphatase: serB (MPHASIOC01_004595).

Reaction sequence 3:
(1) Choline => Betaine aldehyde. Choline + Acceptor <=> Betaine aldehyde + Reduced acceptor (R01025, EC 1.1.99.1). Catalysed by choline dehydrogenase: betA (MPHASIOC01_001255).
(2) Betaine aldehyde => Betaine. Betaine aldehyde + NAD+ + H2O <=> Betaine + NADH + 2 H+ (R02565, EC 1.2.1.8). Catalysed by betaine-aldehyde dehydrogenase: betB (MPHASIOC01_001256). Alternatively: Betaine aldehyde + NADP+ + H2O <=> Betaine + NADPH + 2 H+ (R02566, EC 1.2.1.8). Catalysed by betaine-aldehyde dehydrogenase: betB.

Reaction sequence 4:
(1) Glycine + Lipoylprotein <=> [Protein]-S8-aminomethyldihydrolipoyllysine + CO2 (R03425, EC 1.4.4.2). Catalysed by glycine cleavage system P protein (glycine dehydrogenase): gcvP (MPHASIOC01_003311).
(2) [Protein]-S8-aminomethyldihydrolipoyllysine + Tetrahydrofolate <=> Dihydrolipoylprotein + 5,10-Methylenetetrahydrofolate + Ammonia (R04125, EC 2.1.2.10). Catalysed by glycine cleavage system T protein (aminomethyltransferase): gcvT (MPHASIOC01_003313).
(3) Dihydrolipoylprotein => Lipoylprotein. Dihydrolipoylprotein + NAD+ <=> Lipoylprotein + NADH + H+ (R03815, EC 1.8.1.4). Catalysed by dihydrolipoyl dehydrogenase: lpdA (MPHASIOC01_003152), lpdA (MPHASIOC01_004490).
(4) From the substrate of step 2: Glycine + Tetrahydrofolate => Ammonia + 5,10-Methylenetetrahydrofolate. Glycine + Tetrahydrofolate + NAD+ <=> 5,10-Methylenetetrahydrofolate + Ammonia + CO2 + NADH + H+ (R01221, EC 1.4.1.27). Catalysed by glycine cleavage system P protein (glycine dehydrogenase): gcvP; dihydrolipoyl dehydrogenase: lpdA; glycine cleavage system T protein (aminomethyltransferase): gcvT; glycine cleavage system H protein: gcvH (MPHASIOC01_003312).

Further reactions:
* Glycine <=> L-Serine. 5,10-Methylenetetrahydrofolate + Glycine + H2O <=> Tetrahydrofolate + L-Serine (R00945, EC 2.1.2.1). Catalysed by glycine hydroxymethyltransferase: glyA (MPHASIOC01_002834).
* L-Serine => Pyruvate. L-Serine <=> Pyruvate + Ammonia (R00220, EC 4.3.1.17, 4.3.1.19). Catalysed by L-serine dehydratase: sdaA (MPHASIOC01_001490), MPHASIOC01_002675; threonine dehydratase: ilvA (MPHASIOC01_005269).
* L-Threonine <=> Glycine. L-Threonine <=> Glycine + Acetaldehyde (R00751, EC 4.1.2.48). Catalysed by threonine aldolase: ltaE (MPHASIOC01_000565).
* Glycine <=> L-2-Amino-3-oxobutanoic acid. Acetyl-CoA + Glycine <=> CoA + L-2-Amino-3-oxobutanoic acid (R00371, EC 2.3.1.29). Catalysed by glycine C-acetyltransferase: kbl (MPHASIOC01_005379).
* Glycine <=> L-Allothreonine. L-Allothreonine <=> Glycine + Acetaldehyde (R06171, EC 4.1.2.48). Catalysed by threonine aldolase: ltaE.
* L-Allothreonine => L-2-Amino-3-oxobutanoic acid. L-Allothreonine + NADP+ <=> L-2-Amino-3-oxobutanoic acid + NADPH + H+ (R10851, EC 1.1.1.381). Catalysed by 3-hydroxy acid dehydrogenase / malonic semialdehyde reductase: ydfG (MPHASIOC01_001155).
* L-Threonine => 2-Oxobutanoate. L-Threonine <=> 2-Oxobutanoate + Ammonia (R00996, EC 4.3.1.19). Catalysed by threonine dehydratase: ilvA.
* L-Threonine => L-2-Amino-3-oxobutanoic acid. L-Threonine + NAD+ <=> L-2-Amino-3-oxobutanoic acid + NADH + H+ (R01465, EC 1.1.1.103). Catalysed by threonine 3-dehydrogenase: tdh (MPHASIOC01_005378).
* L-Serine <=> D-Serine (R00589, EC 5.1.1.10). Catalysed by amino-acid racemase: MPHASIOC01_003252.
* D-Serine <=> Pyruvate. D-Serine <=> Pyruvate + Ammonia (R00221, EC 4.3.1.18). Catalysed by D-serine dehydratase: MPHASIOC01_004712.
* L-Serine => Phosphatidylserine. CDP-diacylglycerol + L-Serine <=> CMP + Phosphatidylserine (R01800, EC 2.7.8.8). Catalysed by CDP-diacylglycerol---serine O-phosphatidyltransferase: pssA (MPHASIOC01_002867).
* L-Serine => L-Tryptophan. L-Serine + Indoleglycerol phosphate <=> L-Tryptophan + D-Glyceraldehyde 3-phosphate + H2O (R02722, EC 4.2.1.20). Catalysed by tryptophan synthase alpha chain: trpA (MPHASIOC01_001394); tryptophan synthase beta chain: trpB (MPHASIOC01_001393).
* D-Glycerate <=> Hydroxypyruvate. D-Glycerate + NAD+ <=> Hydroxypyruvate + NADH + H+ (R01388, EC 1.1.1.81). Catalysed by glyoxylate/hydroxypyruvate/2-ketogluconate reductase: ghrB (MPHASIOC01_000255); glyoxylate/hydroxypyruvate reductase: ghrA (MPHASIOC01_000795).
* D-Glycerate <=> Hydroxypyruvate. D-Glycerate + NADP+ <=> Hydroxypyruvate + NADPH + H+ (R01392, EC 1.1.1.79, 1.1.1.81). Catalysed by glyoxylate/hydroxypyruvate/2-ketogluconate reductase: ghrB; glyoxylate/hydroxypyruvate reductase: ghrA.
* D-Glycerate => 2-Phospho-D-glycerate. D-Glycerate + ATP <=> 2-Phospho-D-glycerate + ADP (R08572, EC 2.7.1.165). Catalysed by glycerate 2-kinase: MPHASIOC01_003202, garK (MPHASIOC01_003643).
* 2-Phospho-D-glycerate <=> 3-Phospho-D-glycerate (R01518, EC 5.4.2.11, 5.4.2.12). Catalysed by 2,3-bisphosphoglycerate-dependent phosphoglycerate mutase: gpmA (MPHASIOC01_000425); 2,3-bisphosphoglycerate-independent phosphoglycerate mutase: gpmM (MPHASIOC01_005374); 2,3-bisphosphoglycerate-dependent phosphoglycerate mutase: gpmB (MPHASIOC01_004588).

This pathway is Glycine, serine and threonine metabolism - Mangrovibacter phragmitis.
KEGG pathway mphg00260
Class: Metabolism > Amino acid metabolism

Serine is derived from 3-phospho-D-glycerate, an intermediate of glycolysis, and glycine is derived from serine. Threonine is an essential amino acid, which animals cannot synthesize. In bacteria and plants, threonine is derived from aspartate.

Modules complete in this genome:
* Serine biosynthesis, glycerate-3P => serine (M00020)
* Threonine biosynthesis, aspartate => homoserine => threonine (M00018)
* Betaine biosynthesis, choline => betaine (M00555)
* Glycine cleavage system (M00621)
